IMP biosynthesis via de novo pathway in Thermococcus gorgonarius

Class: Purine metabolism. Proteins placed by automatic annotation (unreviewed entries).

Sub-pathway: 5-amino-1-(5-phospho-D-ribosyl)imidazole-4-carboxamide from 5-amino-1-(5-phospho-D-ribosyl)imidazole-4-carboxylate
Step 2 of 2: adenylosuccinate lyase (EC 4.3.2.2). Genes: A3K92_02735 (A0A2Z2M5P4)
  (2S)-2-[5-amino-1-(5-phospho-beta-D-ribosyl)imidazole-4-carboxamido]succinate = 5-amino-1-(5-phospho-beta-D-ribosyl)imidazole-4-carboxamide + fumarate [RHEA:23920]
  N(6)-(1,2-dicarboxyethyl)-AMP = fumarate + AMP [RHEA:16853]
